A KEGG organism pathway
Organism: Terrisporobacter vanillatitrophus (Prokaryotes > Bacteria > Clostridia > Terrisporobacter)
Genes are placed on KEGG's reference pathway by orthology. The organism may not use every step.
Only part of this genome's gene assignments is listed here.

Reactions:
Glycerol => sn-Glycerol 3-phosphate. ATP + Glycerol <=> ADP + sn-Glycerol 3-phosphate (R00847, EC 2.7.1.30). Catalysed by glycerol kinase: glpK_1 (TVTCOM_06520), glpK_2 (TVTCOM_26510).
1,2-Diacyl-sn-glycerol => 3-D-Glucosyl-1,2-diacylglycerol. UDP-glucose + 1,2-Diacyl-sn-glycerol <=> UDP + 3-D-Glucosyl-1,2-diacylglycerol (R02689, EC 2.4.1.315). Catalysed by processive 1,2-diacylglycerol beta-glucosyltransferase: ugtP_1 (TVTCOM_00370), ugtP_3 (TVTCOM_26770).
3-D-Glucosyl-1,2-diacylglycerol => Diglucosyldiacylglycerol. 3-D-Glucosyl-1,2-diacylglycerol + UDP-glucose <=> Diglucosyldiacylglycerol + UDP (R04377, EC 2.4.1.315). Catalysed by processive 1,2-diacylglycerol beta-glucosyltransferase: ugtP_1, ugtP_3.
Acyl-[acyl-carrier protein] => Acyl phosphate. Acyl-[acyl-carrier protein] + Orthophosphate <=> Acyl phosphate + Acyl-carrier protein (R12240, EC 2.3.1.274). Catalysed by phosphate acyltransferase: plsX (TVTCOM_28800).

The pathway described above: Glycerolipid metabolism - Terrisporobacter vanillatitrophus
KEGG pathway tvt00561
Class: Metabolism > Lipid metabolism
